superpathway of C28 brassinosteroid biosynthesis

Organism: Solanum pennellii
Source: SpennelliiCyc enzyme list, placed on PMN pathways by enzyme name (computationally predicted pathway/genome database)

Identifier: PWY-6544
Sub-pathways: brassinosteroid biosynthesis II
Evidence in the reference record: experimental
References: PMID 17138693, 12529536

Summary (from the reference record of this pathway):
Brassinosteroids (BRs) are steroidal hormones that regulate the growth and development of plants. The most abundant and widely occurring BRs are C28 steroids, and among them, brassinolide (BL) is the most biologically active one. The biosynthesis pathway of BL was initially elucidated by extensive metabolic studies which suggested parallel-branched pathways, namely the early and late C-6 oxidation pathways (brassinosteroid biosynthesis I). In all plant species examined to date, the 6-deoxo intermediates are predominant indicating that the late C-6 oxidation branch is the main route. Following the identification and biochemical characterization of CYP P450s involved in BR biosynthesis, an early C-22 oxidation branch (brassinosteroid biosynthesis II) was proposed which was indicated to be the dominant route leading to BL biosynthesis. More recently, a new shortcut via C-23 hydroxylation following C-22 oxidation was demonstrated (brassinosteroid biosynthesis II). Additional modifications (for example, lactonization) of the intermediates have also been reported [PMID 18685225]. The BL biosynthesis pathway may be best represented as a grid where substantial interconnections between the different proposed routes exist [PMID 17138693, 12529536].

Reactions in order:
1. H+ + teasterone + NADPH + dioxygen => 7-oxateasterone + NADP+ + H2O (EC 1.14.13; RXN-11537)
   no enzyme is linked to this step in the database
2. 7-oxateasterone => 7-oxatyphasterol (RXN-11539)
   no enzyme is linked to this step in the database
3. H+ + typhasterol + NADPH + dioxygen => 7-oxatyphasterol + NADP+ + H2O (EC 1.14.13; RXN-11538)
   no enzyme is linked to this step in the database
[brassinosteroid biosynthesis II]
4. campesterol => campest-4-en-3β-ol (EC 5.3.3.1; RXN-709)
   no enzyme is linked to this step in the database
5. campest-4-en-3β-ol + NAD+ => campest-4-en-3-one + NADH + H+ (EC 1.1.1.357; RXN-710)
   no enzyme is linked to this step in the database
6. H+ + campest-4-en-3-one + dioxygen + NADPH => (22α)-hydroxy-campest-4-en-3-one + H2O + NADP+ (EC 1.14.13; RXN-4231)
   enzyme: campest-4-en-3-one hydroxylase, encoded by Sopen07g029520, Sopen02g030050, Sopen02g038110
7. H+ + campesterol + dioxygen + NADPH => (22α)-hydroxy-campesterol + H2O + NADP+ (EC 1.14.13; RXN-4225)
   enzyme: campesterol,NADPH:oxygen oxidoreductase, encoded by Sopen07g029520, Sopen02g030050, Sopen02g038110
8. (22α)-hydroxy-campesterol + an oxidized electron carrier => (22α)-hydroxy-campest-4-en-3-one + a reduced two electron carrier (EC 1.1.99; RXN-4226)
   no enzyme is linked to this step in the database
9. H+ + (22α)-hydroxy-campest-4-en-3-one + NADPH => (22S,24R)-22-hydroxy-5α-ergostan-3-one + NADP+ (EC 1.3.1; RXN-4229)
   no enzyme is linked to this step in the database
   follows step 6
10. H+ + campest-4-en-3-one + NADPH => (5α)-campestan-3-one + NADP+ (EC 1.3.1; RXN-711)
   no enzyme is linked to this step in the database
   follows step 5
11. H+ + (5α)-campestan-3-one + dioxygen + NADPH => (22S,24R)-22-hydroxy-5α-ergostan-3-one + H2O + NADP+ (EC 1.14.13; RXN-4230)
   no enzyme is linked to this step in the database
12. (22S,24R)-22-hydroxy-5α-ergostan-3-one + a reduced two electron carrier => 6-deoxocathasterone + an oxidized electron carrier (EC 1.1; RXN-4228)
   no enzyme is linked to this step in the database
   follows step 9
13. (5α)-campestan-3-one + a reduced two electron carrier => campestanol + an oxidized electron carrier (EC 1.1; RXN-712)
   no enzyme is linked to this step in the database
   follows step 10
14. H+ + campestanol + dioxygen + NADPH => 6-deoxocathasterone + H2O + NADP+ (EC 1.14.13; RXN-773)
   enzyme: campestanol hydroxylase, encoded by Sopen07g029520, Sopen02g030050, Sopen02g038110
15. 6-deoxocathasterone + dioxygen + a reduced two electron carrier => 6-deoxoteasterone + H2O + an oxidized electron carrier (EC 1.14.99; RXN-774)
   enzyme: 6-deoxocathasterone hydroxylase, encoded by Sopen06g017700
   follows step 12
16. 6-deoxoteasterone + an oxidized electron carrier => 3-dehydro-6-deoxoteasterone + a reduced two electron carrier (EC 1.1; RXN-775)
   no enzyme is linked to this step in the database
17. (22S,24R)-22-hydroxy-5α-ergostan-3-one + dioxygen + NADPH + H+ => 3-dehydro-6-deoxoteasterone + NADP+ + H2O (EC 1.14.13.112; RXN-11101)
   enzyme: (22S)-22-hydroxy-5alpha-campestan-3-one C-23 hydroxylase, encoded by Sopen02g029410, Sopen03g040320
   follows step 9
18. H+ + (22α)-hydroxy-campest-4-en-3-one + NADPH + dioxygen => (22R,23R)-22,23-dihydroxy-campest-4-en-3-one + NADP+ + H2O (EC 1.14.13; RXN-11530)
   enzyme: (22S)-22-hydroxy-campest-4-en-3-one C-23 hydroxylase, encoded by Sopen02g029410, Sopen03g040320
   follows step 8
19. H+ + (22α)-hydroxy-campesterol + NADPH + dioxygen => (22R,23R)-22,23-dihydroxycampesterol + NADP+ + H2O (EC 1.14.13; RXN-11529)
   enzyme: (22S)-22-hydroxy-campesterol C-23 hydroxylase, encoded by Sopen02g029410, Sopen03g040320
   follows step 7
20. (22R,23R)-22,23-dihydroxycampesterol + an oxidized electron carrier => (22R,23R)-22,23-dihydroxy-campest-4-en-3-one + a reduced two electron carrier (EC 1.1.99; RXN-11533)
   no enzyme is linked to this step in the database
21. (22R,23R)-22,23-dihydroxy-campest-4-en-3-one + a reduced two electron carrier => 3-dehydro-6-deoxoteasterone + an oxidized electron carrier (EC 1.1; RXN-11534)
   no enzyme is linked to this step in the database
   follows step 18
22. 3-dehydro-6-deoxoteasterone + a reduced two electron carrier => 6-deoxotyphasterol + an oxidized electron carrier (EC 1.1; RXN-776)
   no enzyme is linked to this step in the database
   follows step 17, 16
23. a reduced two electron carrier + (22S,24R)-22-hydroxy-5α-ergostan-3-one => 3-epi-6-deoxocathasterone + an oxidized electron carrier (EC 1.1.99; RXN-11532)
   no enzyme is linked to this step in the database
   follows step 9
24. H+ + 3-epi-6-deoxocathasterone + NADPH + dioxygen => 6-deoxotyphasterol + NADP+ + H2O (EC 1.14.13; RXN-11531)
   enzyme: 3-epi-6-deoxocathasterone C-23 hydroxylase, encoded by Sopen02g029410, Sopen03g040320

Genes (6): Sopen07g029520, Sopen02g030050, Sopen02g038110, Sopen06g017700, Sopen02g029410, Sopen03g040320
